AGORA2 Slackia equolifaciens DSM 24851: Vitamin B2 metabolism
Organism: Slackia equolifaciens DSM 24851
4 reactions and 4 genes.

1. GTP diphosphokinase, EC 2.7.6.5
   ATP + GTP => AMP + Guanosine 3-diphosphate 5-triphosphate + H+  (cytosol)
   Genes: Slackia_equolifaciens_DSM_24851__.RAST.CDS.409 or Slackia_equolifaciens_DSM_24851__.RAST.CDS.163

2. 5-Nucleotidase (dTMP), EC 3.1.3.35, 3.1.3.5, 3.1.3.89
   H2O + NMN => phosphate + N-Ribosylnicotinamide  (cytosol)
   Genes: Slackia_equolifaciens_DSM_24851__.RAST.CDS.187

3. Riboflavin Kinase, EC 2.7.1.26
   ATP + Riboflavin => ADP + FMN + H+  (cytosol)
   Genes: Slackia_equolifaciens_DSM_24851__.RAST.CDS.1592 and Slackia_equolifaciens_DSM_24851__.RAST.CDS.1592

4. FMN Adenylyltransferase, EC 2.7.7.2
   ATP + FMN + H+ => FAD + Diphosphate  (cytosol)
   Genes: Slackia_equolifaciens_DSM_24851__.RAST.CDS.1592 and Slackia_equolifaciens_DSM_24851__.RAST.CDS.1592

Genes: Slackia_equolifaciens_DSM_24851__.RAST.CDS.1592, Slackia_equolifaciens_DSM_24851__.RAST.CDS.409, Slackia_equolifaciens_DSM_24851__.RAST.CDS.163, Slackia_equolifaciens_DSM_24851__.RAST.CDS.187